Organism: Nevskia ramosa DSM 11499
Category: Metabolite Pathway / Metabolic
Propagated by homology from SMP0000815

## Summary
The creation of L-proline in E. coli starts with L-glutamic acid being phosphorylated through an ATP driven glutamate 5-kinase resulting in a L-glutamic acid 5-phosphate. This compound is then reduced through an NADPH driven gamma glutamyl phosphate reductase resulting in the release of a phosphate, an NADP and a L-glutamic gamma-semialdehyde. L-glutamic gamma-semialdehyde is dehydrated spontaneously, resulting in a release of water,hydrogen ion and 1-Pyrroline-5-carboxylic acid. The latter compound is reduced by an NADPH driven pyrroline-5-carboxylate reductase which is then reduced to L-proline. L-proline works as a repressor of the pyrroline-5-carboxylate reductase enzyme and glutamate 5-kinase. Three genetic loci, proA, proB and proC control the biosynthesis of L-proline in E. coli.The pathway begins with a reaction that is catalyzed by γ-glutamyl kinase, which is encoded by proB. Next, NADPH-dependent reduction of γ-glutamyl phosphate to glutamate-5-semialdehyde, occurs through catalyzation by glutamate-5-semialdehyde dehydrogenase, encoded by proA. Following this, both enzymes join together in a multimeric bi-functional enzyme complex called γ-glutamyl kinase-GP-reductase multienzyme complex. This formation is thought to protect the highly labile glutamyl phosphate from the antagonistic nucleophilic and aqueous environment found in the cell. Finally, NADPH-dependent pyrroline-5-carboxylate reductase encoded by proC catalyzes the reduction of pyrroline 5-carboxylate into L-proline. Proline is metabolized in E. coli by returning to the form of L-glutamate, which is then degraded to α-ketoglutarate,which serves as an intermediary of the TCA cycle. Interestingly enough, L-glutamate, the obligate intermediate of the proline degradation pathway, is not able to serve as an outright source of carbon and energy for E. coli, because the rate at which glutamate transport supplies exogenous glutamate is not adequate. The process by which proline is turned into L-glutamate starts with L-proline interacting with ubiquinone through a bifunctional protein putA resulting in an ubiquinol, a hydrogen ion and a 1-pyrroline-5-carboxylic acid. The latter compound is then hydrated spontaneously resulting in a L-glutamic gamma-semialdehyde. This compound is then processed by interacting with water through an NAD driven bifunctional protein putA resulting in a hydrogen ion, NADH and L-glutamic acid.

## Compounds and other labels in the diagram
1-Pyrroline-5-carboxylic acid; L-Glutamic acid; L-Glutamic acid 5-phosphate; L-Glutamic γ-semialdehyde; L-Proline; NAD; NADH; NADP; NADPH; Ubiquinol-1; Ubiquinone-1

## Reactions among these elements
1. L-Glutamic γ-semialdehyde <=> 1-Pyrroline-5-carboxylic acid

Pathway: Proline Metabolism (SMP0385924, PW394476)